cataract 43
Mus musculus, Rat Genome Database disease ontology annotations

A cataract that has material basis in heterozygous mutation in the UNC45B gene on chromosome 17q12.

Identifier: DOID:0110259
Synonyms: CTRCT43
Parent terms: is a autosomal dominant disease; is a cataract
Evidence codes: ISO sequence orthology

Genes annotated directly (1):
- Unc45b (unc-45 myosin chaperone B): ISO from OMIM; ISO from ClinVar PMID:25741868
